S-adenosyl-L-methionine biosynthesis in Ramphastos sulfuratus

Class: Amino-acid biosynthesis. Proteins placed by automatic annotation (unreviewed entries).

Sub-pathway: S-adenosyl-L-methionine from L-methionine
Step 1 of 1: methionine adenosyltransferase (EC 2.5.1.6). Genes: Mat1a (RAMSUL_R00620, A0A852C3W5), Mat2a_1 (RAMSUL_R12762, A0A852CK65)
  L-methionine + ATP + H2O = S-adenosyl-L-methionine + phosphate + diphosphate [RHEA:21080]

Not placed at a step:
Other members. Genes: Mat2b (RAMSUL_R01779, A0A852CBH6)
